Gut microbiome atlas model msp_1353: Propanoate metabolism
Organism: unclassified Clostridium (metagenomic species pangenome msp_1353)
5 reactions.
The model file names no subsystems; reactions are grouped by the subsystem or pathway that their identifiers have in BiGG, VMH, KEGG or MetaCyc, so a group may be only a fragment of its pathway.

1. 2-Hydroxybutyrate:NAD+ oxidoreductase (rxn00741), EC 1.1.1.27
   NADH + H+ + 2-Oxobutyrate => NAD + 2-Hydroxybutyrate  (cytosol)

2. Acetyl-CoA:formate C-acetyltransferase (rxn04794), EC 2.3.1.54
   CoA + 2-Oxobutyrate => Formate + Propionyl-CoA  (cytosol)

3. Propanoate:CoA ligase (ADP-forming) (rxn00669), EC 6.2.1.13
   ATP + CoA + Propionate <=> ADP + Phosphate + Propionyl-CoA  (cytosol)

4. acetyl-CoA:phosphate acetyltransferase (rxn00670), EC 2.3.1.8
   Phosphate + H+ + Propionyl-CoA <=> CoA + Propionyl phosphate  (cytosol)

5. ATP:acetate phosphotransferase (rxn00985), EC 2.7.2.1, 2.7.2.15
   ADP + Propionyl phosphate => ATP + H+ + Propionate  (cytosol)